Pathway: Polyketide sugar unit biosynthesis - Xanthomonas arboricola
KEGG pathway xar00523
Organism: Xanthomonas arboricola (Prokaryotes > Bacteria > other Gammaproteobacteria > Xanthomonas)
The steps and any description are KEGG's general ones. This genome's genes are matched to them by orthology.
Class: Metabolism > Metabolism of terpenoids and polyketides

dTDP-L-Rha biosynthesis, Glc-1P => dTDP-L-Rha (module M00793, complete in this genome):
Step 1: D-Glucose 1-phosphate => dTDP-glucose. dTTP + D-Glucose 1-phosphate <=> Diphosphate + dTDP-glucose (R02328, EC 2.7.7.24). Catalysed by glucose-1-phosphate thymidylyltransferase: XB05_12735.
Step 2: dTDP-glucose => dTDP-4-oxo-6-deoxy-D-glucose. dTDP-glucose <=> dTDP-4-oxo-6-deoxy-D-glucose + H2O (R06513, EC 4.2.1.46). Catalysed by dTDP-glucose 4,6-dehydratase: XB05_12740.
Step 3: dTDP-4-oxo-6-deoxy-D-glucose <=> dTDP-4-dehydro-beta-L-rhamnose (R06514, EC 5.1.3.13). Catalysed by dTDP-4-dehydrorhamnose 3,5-epimerase: XB05_12730.
Step 4: dTDP-4-dehydro-beta-L-rhamnose => dTDP-L-rhamnose. dTDP-L-rhamnose + NADP+ <=> dTDP-4-dehydro-beta-L-rhamnose + NADPH + H+ (R02777, EC 1.1.1.133). Catalysed by dTDP-4-dehydrorhamnose reductase: XB05_12725.

Modules complete in this genome:
* dTDP-L-Rha biosynthesis, Glc-1P => dTDP-L-Rha (M00793)
